A KEGG organism pathway
Organism: Pelagerythrobacter marinus (Prokaryotes > Bacteria > Alphaproteobacteria > Pelagerythrobacter)
Derived from the reference map by orthology, which does not show that the pathway is active here.
Only part of this genome's gene assignments is listed here.

## Reactions
- 1-Hydroxymethylnaphthalene => 1-Naphthaldehyde. 1-Hydroxymethylnaphthalene + NAD+ <=> 1-Naphthaldehyde + NADH + H+ (R06917, EC 1.1.1.1). Catalysed by S-(hydroxymethyl)glutathione dehydrogenase / alcohol dehydrogenase: NCF86_01060, NCF86_14570.
- (2-Naphthyl)methanol => 2-Naphthaldehyde. (2-Naphthyl)methanol + NAD+ <=> 2-Naphthaldehyde + NADH + H+ (R06927, EC 1.1.1.1). Catalysed by S-(hydroxymethyl)glutathione dehydrogenase / alcohol dehydrogenase: NCF86_01060, NCF86_14570.

Name of this pathway: Naphthalene degradation - Pelagerythrobacter marinus
KEGG pathway pmas00626
Class: Metabolism > Xenobiotics biodegradation and metabolism
